Organism: Sequoiadendron giganteum
Source: MapMan bin assignment (PLAZA 5.0)

Enzyme MurA (2):
SEGI_20639, SEGI_30761

Enzyme MurB (1):
SEGI_35369

MapMan bin: Cell cycle organisation > organelle division > plastid division > peptidoglycan system > UDP-N-acetylmuramic acid formation
Identifier: 13.6.1.8.1
Parent bin: Cell cycle organisation > organelle division > plastid division > peptidoglycan system
Child terms with annotated genes: Cell cycle organisation > organelle division > plastid division > peptidoglycan system > UDP-N-acetylmuramic acid formation > enzyme MurA (2); Cell cycle organisation > organelle division > plastid division > peptidoglycan system > UDP-N-acetylmuramic acid formation > enzyme MurB (1)
